Pathway: Arginine biosynthesis - Flagellatimonas centrodinii
KEGG pathway fce00220
Organism: Flagellatimonas centrodinii (Prokaryotes > Bacteria > other Gammaproteobacteria > Flagellatimonas)
The steps and any description are KEGG's general ones. This genome's genes are matched to them by orthology.
Class: Metabolism > Amino acid metabolism

Arginine biosynthesis, ornithine => arginine (module M00844, complete in this genome)
(1) Carbamoyl phosphate + L-Ornithine => L-Citrulline. Carbamoyl phosphate + L-Ornithine <=> Orthophosphate + L-Citrulline (R01398, EC 2.1.3.3). Catalysed by ornithine carbamoyltransferase: argF (JN531_013850).
(2) L-Citrulline + L-Aspartate => N-(L-Arginino)succinate. ATP + L-Citrulline + L-Aspartate <=> AMP + Diphosphate + N-(L-Arginino)succinate (R01954, EC 6.3.4.5). Catalysed by argininosuccinate synthase: JN531_009625.
(3) N-(L-Arginino)succinate => L-Arginine + Fumarate. N-(L-Arginino)succinate <=> Fumarate + L-Arginine (R01086, EC 4.3.2.1). Catalysed by argininosuccinate lyase: argH (JN531_008530).

Ornithine-ammonia cycle (module M00978, partly present)
(1) Ammonia => L-Glutamine. ATP + L-Glutamate + Ammonia <=> ADP + Orthophosphate + L-Glutamine (R00253, EC 6.3.1.2). Catalysed by glutamine synthetase: glnA (JN531_007370).
(2) L-Glutamine => Carbamoyl phosphate. 2 ATP + L-Glutamine + HCO3- + H2O <=> 2 ADP + Orthophosphate + L-Glutamate + Carbamoyl phosphate (R00575, EC 6.3.5.5). Catalysed by carbamoyl-phosphate synthase large subunit: carB (JN531_011995); carbamoyl-phosphate synthase small subunit: carA (JN531_011990).
(3) Carbamoyl phosphate => L-Citrulline. Reaction R01398 (argF), as in step 1 of module M00844.
(4) L-Citrulline => N-(L-Arginino)succinate. Reaction R01954 (JN531_009625), as in step 2 of module M00844.
(5) N-(L-Arginino)succinate => L-Arginine. Reaction R01086 (argH), as in step 3 of module M00844.
(6) L-Arginine => CO2 + Ammonia. Reaction R13308. No gene is listed for this step.

Ornithine biosynthesis, glutamate => ornithine (module M00028, partly present)
(1) L-Glutamate => N-Acetyl-L-glutamate. Acetyl-CoA + L-Glutamate <=> CoA + N-Acetyl-L-glutamate (R00259, EC 2.3.1.1). Catalysed by glutamate N-acetyltransferase / amino-acid N-acetyltransferase: argJ (JN531_002125); amino-acid N-acetyltransferase: argA (JN531_010575).
(2) N-Acetyl-L-glutamate => N-Acetyl-L-glutamate 5-phosphate. ATP + N-Acetyl-L-glutamate <=> ADP + N-Acetyl-L-glutamate 5-phosphate (R02649, EC 2.7.2.8). Catalysed by acetylglutamate kinase: argB (JN531_005205).
(3) N-Acetyl-L-glutamate 5-phosphate => N-Acetyl-L-glutamate 5-semialdehyde. N-Acetyl-L-glutamate 5-semialdehyde + Orthophosphate + NADP+ <=> N-Acetyl-L-glutamate 5-phosphate + NADPH + H+ (R03443, EC 1.2.1.38). Catalysed by N-acetyl-gamma-glutamyl-phosphate reductase: argC (JN531_007675).
(4) N-Acetyl-L-glutamate 5-semialdehyde => N-Acetylornithine. Reaction R02283. No gene is listed for this step.
(5) N-Acetylornithine <=> L-Ornithine. N-Acetylornithine + L-Glutamate <=> L-Ornithine + N-Acetyl-L-glutamate (R02282, EC 2.3.1.35). Catalysed by glutamate N-acetyltransferase / amino-acid N-acetyltransferase: argJ.

Further reactions
* L-Glutamate <=> Ammonia. L-Glutamate + NAD+ + H2O <=> 2-Oxoglutarate + Ammonia + NADH + H+ (R00243, EC 1.4.1.2). Catalysed by glutamate dehydrogenase: JN531_010180.
* L-Glutamine => Ammonia. L-Glutamine + H2O <=> L-Glutamate + Ammonia (R00256, EC 6.3.5.5). Catalysed by carbamoyl-phosphate synthase large subunit: carB; carbamoyl-phosphate synthase small subunit: carA.
* Urea <=> Urea-1-carboxylate. ATP + Urea + HCO3- <=> ADP + Orthophosphate + Urea-1-carboxylate (R00774, EC 6.3.4.6). Catalysed by urea/guanidine carboxylase: uca (JN531_004965), uca (JN531_005950).
* Urea-1-carboxylate => CO2. Urea-1-carboxylate + H2O <=> 2 CO2 + 2 Ammonia (R00005, EC 3.5.1.54). Catalysed by allophanate hydrolase: atzF (JN531_004970).
* 2-Oxoglutarate => L-Glutamate. L-Aspartate + 2-Oxoglutarate <=> Oxaloacetate + L-Glutamate (R00355, EC 2.6.1.1). Catalysed by aspartate aminotransferase: JN531_001770.

Modules complete in this genome
* Arginine biosynthesis, ornithine => arginine (M00844)
